EMBL GEMs Pontibacter akesuensis AKS 1T: Tyrosine, Tryptophan, and Phenylalanine Metabolism
Organism: Pontibacter akesuensis AKS 1T
19 reactions and 24 genes.
The model file names no subsystems; reactions are grouped by the subsystem or pathway that their identifiers have in BiGG, VMH, KEGG or MetaCyc, so a group may be only a fragment of its pathway.

1. 3-deoxy-D-arabino-heptulosonate 7-phosphate synthetase (DDPA), EC 2.5.1.54
   D-Erythrose 4-phosphate + H2O + Phosphoenolpyruvate → 2-Dehydro-3-deoxy-D-arabino-heptonate 7-phosphate + Phosphate  (cytosol)
   Genes: WP_068839737.1 or WP_082815235.1

2. 3-dehydroquinate synthase (DHQS), EC 4.2.3.4
   2-Dehydro-3-deoxy-D-arabino-heptonate 7-phosphate → 3-Dehydroquinate + Phosphate  (cytosol)
   Genes: WP_068837001.1 or WP_068838937.1 or WP_082815352.1

3. 3-dehydroquinate dehydratase, irreversible (DHQTi), EC 4.2.1.10
   3-Dehydroquinate → 3-Dehydroshikimate + H2O  (cytosol)
   Genes: WP_068838530.1

4. Shikimate dehydrogenase (SHK3Dr), EC 1.1.1.282
   3-Dehydroshikimate + H+ + Nicotinamide adenine dinucleotide phosphate - reduced ⇌ Nicotinamide adenine dinucleotide phosphate + Shikimate  (cytosol)
   Genes: WP_068838085.1

5. Shikimate kinase (SHKK), EC 2.7.1.71
   ATP + Shikimate → ADP + H+ + Shikimate 5-phosphate  (cytosol)
   Genes: WP_082815352.1

6. 3-phosphoshikimate 1-carboxyvinyltransferase (PSCVT), EC 2.5.1.19
   Phosphoenolpyruvate + Shikimate 5-phosphate ⇌ 5-O-(1-Carboxyvinyl)-3-phosphoshikimate + Phosphate  (cytosol)
   Genes: WP_068837000.1

7. Chorismate synthase (CHORS), EC 4.2.3.5
   5-O-(1-Carboxyvinyl)-3-phosphoshikimate → Chorismate + Phosphate  (cytosol)
   Genes: WP_068838219.1

8. Anthranilate synthase (ANS), EC 4.1.3.27
   Chorismate + L-Glutamine → Anthranilate + L-Glutamate + H+ + Pyruvate  (cytosol)
   Genes: WP_068839214.1 or WP_068839742.1 or WP_068839744.1 or (WP_068837405.1 and WP_068839744.1) or (WP_068839743.1 and WP_068839744.1)

9. Anthranilate phosphoribosyltransferase (ANPRT), EC 2.4.2.18
   Anthranilate + 5-Phospho-alpha-D-ribose 1-diphosphate → Diphosphate + N-(5-Phospho-D-ribosyl)anthranilate  (cytosol)
   Genes: WP_068839742.1 or WP_068839744.1

10. Phosphoribosylanthranilate isomerase (irreversible) (PRAIi), EC 5.3.1.24
   N-(5-Phospho-D-ribosyl)anthranilate → 1-(2-Carboxyphenylamino)-1-deoxy-D-ribulose 5-phosphate  (cytosol)
   Genes: WP_068839740.1

11. Indole-3-glycerol-phosphate synthase (IGPS), EC 4.1.1.48
   1-(2-Carboxyphenylamino)-1-deoxy-D-ribulose 5-phosphate + H+ → C'-(3-Indolyl)-glycerol 3-phosphate + CO2 + H2O  (cytosol)
   Genes: WP_068839741.1

12. Tryptophan synthase (indoleglycerol phosphate) (TRPS1), EC 4.2.1.20
   C'-(3-Indolyl)-glycerol 3-phosphate + L-Serine → Glyceraldehyde 3-phosphate + H2O + L-Tryptophan  (cytosol)
   Genes: WP_068839738.1 or (WP_068839738.1 and WP_068839739.1)

13. Tryptophan synthase (indoleglycerol phosphate) (TRPS3), EC 4.2.1.20
   C'-(3-Indolyl)-glycerol 3-phosphate → Glyceraldehyde 3-phosphate + Indole  (cytosol)
   Genes: WP_068839738.1

14. Tryptophan synthase (indole) (TRPS2), EC 4.2.1.20
   Indole + L-Serine → H2O + L-Tryptophan  (cytosol)
   Genes: WP_068839739.1

15. Phenylalanine transaminase (PHETA1), EC 2.6.1.9
   2-Oxoglutarate + L-Phenylalanine ⇌ L-Glutamate + Phenylpyruvate  (cytosol)
   Genes: WP_068836761.1 or WP_068836853.1 or WP_068837482.1 or WP_068838686.1 or WP_068839532.1

16. Tyrosine transaminase (TYRTA), EC 2.6.1.1, 2.6.1.5, 2.6.1.57
   2-Oxoglutarate + L-Tyrosine ⇌ 3-(4-Hydroxyphenyl)pyruvate + L-Glutamate  (cytosol)
   Genes: WP_068836761.1 or WP_068836853.1 or WP_068837482.1 or WP_068838686.1 or WP_068839532.1

17. Chorismate mutase (CHORM), EC 5.4.99.5
   Chorismate → Prephenate  (cytosol)
   Genes: WP_068838687.1 or WP_068839737.1

18. Prephenate dehydratase (PPNDH), EC 4.2.1.91
   H+ + Prephenate → CO2 + H2O + Phenylpyruvate  (cytosol)
   Genes: WP_068838687.1

19. Indolepyruvate ferredoxin oxidoreductase (IORb)
   Coenzyme A + Indolepyruvate + Ferredoxin (oxidized form 4:2) ⇌ CO2 + H+ + Ferredoxin (reduced form 4:2) + S-2-(indol-3-yl)acetyl-CoA  (cytosol)